Organism: Pontibacter mangrovi. Proteins placed by automatic annotation (unreviewed entries).

Member: lipid IVA 3-deoxy-D-manno-octulosonic acid transferase (EC 2.4.99.12). Genes: FJM65_19805 (A0A501VU34)
  lipid IVA (E. coli) + CMP-3-deoxy-beta-D-manno-octulosonate = alpha-Kdo-(2->6)-lipid IVA (E. coli) + CMP + H(+) [RHEA:28066]

Pathway: LPS core biosynthesis (bacterial outer membrane biogenesis) in Pontibacter mangrovi.
